MapMan bin: 2 > 3 > 4 > 2
Species: Solanum tuberosum
Database: MapMan bin assignment (Mercator4 v7, UniTato)
Identifier: 2.3.4.2
Parent bin: 2 > 3 > 4

Genes assigned to this bin (2):
- Soltu.DM.07G026480
- Soltu.DM.12G021570
